UDP-alpha-D-glucuronate biosynthesis in Prevotella veroralis F0319

Class: Nucleotide-sugar biosynthesis. Proteins placed by automatic annotation (unreviewed entries).

Sub-pathway: UDP-alpha-D-glucuronate from UDP-alpha-D-glucose
Step 1 of 1: UDP-glucose 6-dehydrogenase (EC 1.1.1.22). Genes: HMPREF0973_00931 (C9MMU7)
  UDP-alpha-D-glucose + 2 NAD(+) + H2O = UDP-alpha-D-glucuronate + 2 NADH + 3 H(+) [RHEA:23596]
